CTP biosynthesis via salvage pathway in Prevotella pectinovora

Class: Pyrimidine metabolism. Proteins placed by automatic annotation (unreviewed entries).

Sub-pathway: CTP from cytidine
Step 1 of 3: uridine/cytidine kinase (EC 2.7.1.48). Genes: udk (ST44_06265, A0A0D0HD10)
  cytidine + ATP = CMP + ADP + H(+) [RHEA:24674]
  uridine + ATP = UMP + ADP + H(+) [RHEA:16825]
